Organism: Campylobacter corcagiensis. Proteins placed by automatic annotation (unreviewed entries).

Sub-pathway: L-arginine from L-ornithine and carbamoyl phosphate
Step 2 of 3: argininosuccinate synthase (EC 6.3.4.5). Genes: argG (IMC76_08470, A0A7M1LF95)
  L-citrulline + L-aspartate + ATP = 2-(N(omega)-L-arginino)succinate + AMP + diphosphate + H(+) [RHEA:10932]
Step 3 of 3: argininosuccinate lyase (EC 4.3.2.1). Genes: argH (IMC76_01055, A0A7M1LFR6)
  2-(N(omega)-L-arginino)succinate = fumarate + L-arginine [RHEA:24020]

Sub-pathway: N(2)-acetyl-L-ornithine from L-glutamate
Step 1 of 4: amino-acid N-acetyltransferase (EC 2.3.1.1); glutamate N-acetyltransferase (EC 2.3.1.35). Genes: argJ (IMC76_06530, A0A7M1LE63)
  L-glutamate + acetyl-CoA = N-acetyl-L-glutamate + CoA + H(+) [RHEA:24292]
  N(2)-acetyl-L-ornithine + L-glutamate = N-acetyl-L-glutamate + L-ornithine [RHEA:15349]
Step 2 of 4: acetylglutamate kinase (EC 2.7.2.8). Genes: argB (IMC76_07100, A0A7M1LEG5)
  N-acetyl-L-glutamate + ATP = N-acetyl-L-glutamyl 5-phosphate + ADP [RHEA:14629]
Step 3 of 4: N-acetyl-gamma-glutamyl-phosphate reductase (EC 1.2.1.38). Genes: argC (IMC76_02660, A0A7M1LHC6)
  N-acetyl-L-glutamate 5-semialdehyde + phosphate + NADP(+) = N-acetyl-L-glutamyl 5-phosphate + NADPH + H(+) [RHEA:21588]

Pathway: L-arginine biosynthesis (amino-acid biosynthesis) in Campylobacter corcagiensis.
